Organism: Candidatus Carsonella ruddii HC isolate Thao2000. Proteins placed by automatic annotation (unreviewed entries).

Other members. Genes: talA (A353_0149, J3TW56), gnd (A353_045, J3VPS3)

Pathway: pentose phosphate pathway (carbohydrate degradation) in Candidatus Carsonella ruddii HC isolate Thao2000.
